Organism: Manihot esculenta
Source: PlantRegMap
Method: promoter motif matches that lie in conserved elements or pass the FunTFBS conservation filter

Targets with a functional binding site (FunTFBS) (4):
Manes.13G094400 Manes.15G026900 Manes.10G096500 Manes.05G011600

Targets with a motif in a conserved element (96):
Manes.01G067800, Manes.01G123100, Manes.01G151800, Manes.01G170300, Manes.01G228000, Manes.01G233400, Manes.01G254600, Manes.02G021500, Manes.02G142400, Manes.02G159700, Manes.02G168700, Manes.02G180600, Manes.02G196600, Manes.02G222000, Manes.03G021600, Manes.03G110500, Manes.03G154500, Manes.03G169500, Manes.04G000800, Manes.04G006100, Manes.04G121300, Manes.05G005100, Manes.05G020100, Manes.05G026500, Manes.05G089600,
Manes.05G188100, Manes.05G189700, Manes.06G001200, Manes.06G069300, Manes.06G128000, Manes.06G141500, Manes.06G143000, Manes.06G149900, Manes.06G169800, Manes.06G172000, Manes.06G173800, Manes.07G061700, Manes.07G117000, Manes.07G127300, Manes.08G026700, Manes.08G080600, Manes.08G102800, Manes.08G117600, Manes.08G171000, Manes.09G000300, Manes.09G021100, Manes.09G105800, Manes.09G123100, Manes.10G152500, Manes.11G018800,
Manes.11G018900, Manes.11G031300, Manes.11G152700, Manes.11G160700, Manes.12G011100, Manes.12G014200, Manes.12G030400, Manes.12G048000, Manes.12G056900, Manes.12G059800, Manes.12G101400, Manes.12G112400, Manes.12G115700, Manes.13G010500, Manes.13G054200, Manes.13G119200, Manes.13G155600, Manes.14G019100, Manes.14G067900, Manes.14G101400, Manes.14G161100, Manes.14G161900, Manes.15G047500, Manes.15G060200, Manes.15G081300,
Manes.15G087400, Manes.16G030500, Manes.16G057500, Manes.16G058100, Manes.16G058800, Manes.16G091800, Manes.16G133700, Manes.17G026000, Manes.17G097100, Manes.17G107800, Manes.18G035600, Manes.18G041100, Manes.18G050800, Manes.18G056500, Manes.18G093600, Manes.S010300, Manes.S013900, Manes.S022600, Manes.S034400, Manes.S051000, Manes.S097700

Regulon: Manes.18G079600 targets
